One subsystem of EMBL GEMs Mycobacterium leprae TN, a genome-scale metabolic model of Mycobacterium leprae TN: 4 reactions and 3 genes.
The model file names no subsystems; reactions are grouped by the subsystem or pathway that their identifiers have in BiGG, VMH, KEGG or MetaCyc, so a group may be only a fragment of its pathway.

1. FRD5, EC 1.3.99.1
   Fumarate + Menaquinol 6 => Succinate + Menaquinone 6  (cytosol)

2. Pyruvate carboxylase, EC 6.4.1.1
   ATP + Bicarbonate + Pyruvate => ADP + H+ + Oxaloacetate + Phosphate  (cytosol)
   Genes: NP_301612.1 or NP_301761.1

3. Pyruvate dehydrogenase (dihydrolipoamide dehydrogenase) reversible, EC 1.8.1.4
   NAD+ + Dihydrolipoamide => H+ + NADH + Lipoamide  (cytosol)
   Genes: NP_302544.1

4. Oxoglutarate dehydrogenase (lipoamide), EC 1.2.4.2
   2-Oxoglutarate + H+ + Lipoamide <=> CO2 + S Succinyldihydrolipoamide  (cytosol)

Genes: NP_301612.1, NP_301761.1, NP_302544.1

Subsystem: TCA cycle